Gluconeogenesis in Achromobacter aloeverae

Class: Carbohydrate biosynthesis. Proteins placed by automatic annotation (unreviewed entries).

Member: phosphoenolpyruvate carboxykinase (GTP) (EC 4.1.1.32). Genes: pckG (C7R54_02660, A0A4Q1HNR6)
  oxaloacetate + GTP = phosphoenolpyruvate + GDP + CO2 [RHEA:10388]
Member: pyruvate, water dikinase (EC 2.7.9.2). Genes: C7R54_01760 (A0A4Q1HNX2)
  pyruvate + ATP + H2O = phosphoenolpyruvate + AMP + phosphate + 2 H(+) [RHEA:11364]
Member: triose-phosphate isomerase (EC 5.3.1.1). Genes: tpiA (C7R54_16035, A0A4Q1HIW4)
  D-glyceraldehyde 3-phosphate = dihydroxyacetone phosphate [RHEA:18585]
